Parthanatos cell death signaling pathway
Pan troglodytes pathway, WikiPathways WP5585
This pathway was inferred from Homo sapiens pathway WP5585.gpml (WP5585_r140450) with a 100.0% conversion rate.
Classified as: cell death pathway; regulatory pathway

This is pathway is an illustration for pathanatos. Parthanatos is a cell death signaling pathway in which excessive oxidative damage to DNA leads to over-activation of poly(ADP-ribose) polymerase (PARP). PARP then generates the formation of large poly(ADP-ribose) polymers that induce the release of apoptosis-inducing factor from the outer mitochondrial membrane.

Interactions (the order is not curated; it follows the arrows of the diagram):
1. superoxide anion radical leads to ONOO- (PMID 8944624, 10407030)
2. ONOO- leads to [DNA damage] [nucleus] (PMID 7643121, 12152205)
3. [DNA damage] [nucleus] stimulates PARP1 (PMID 7643121, 12152205, 8080500)
4. [DNA damage] [nucleus] leads to [Cell death]
5. NO is converted to ONOO- (PMID 10407030, 8944624)
6. ROS leads to [DNA damage] [nucleus] (PMID PMC6859528)
7. Nicotinamide adenine dinucleotide(NAD+) cleaves ADP-riboses (PMID 8080500)
8. ADP-riboses is covalently bonded to PAR polymers (catalysed by PARP1; PMID 8080500)
9. PAR polymers binds AIFM1 [mitochondria] (PMID 21467298)
10. AIFM1 [mitochondria] leads to (MIF, AIFM1) (PMID 27846469)
11. (MIF, AIFM1) leads to (MIF, AIFM1) (PMID 27846469)
12. (MIF, AIFM1) cleaves MIF [nucleus] (PMID 27846469, 32381174)
13. MIF [nucleus] binds Double-stranded DNA [nucleus] (PMID 32381174)
14. Double-stranded DNA [nucleus] leads to [DNA damage] [nucleus] (PMID 27846469)

Genes and proteins (3): MIF, PARP1, AIFM1

Metabolites: Nicotinamide adenine dinucleotide(NAD+) (CHEBI:15846), superoxide anion radical (CHEBI:18421), Double-stranded DNA (CHEBI:4705), ADP-riboses (CHEBI:16960), ROS (CHEBI:70982), NO (CHEBI:16480), ONOO- (CHEBI:25941)

Linked pathways: DNA damage; Cell death
References:
- Wang Y et al. (2011) Poly(ADP-ribose) (PAR) binding to apoptosis-inducing factor is critical for PAR polymerase-1-dependent cell death (parthanatos). Sci Signal. PMID 21467298
- . PMID 32381174
- . PMID 8080500
- . PMID 12152205
- . PMID 10407030
- . PMID 27846469
- . PMID PMC6859528
- . PMID 8944624
- . PMID 7643121